Enterobactin biosynthesis in Brucella suis 1330

Class: Siderophore biosynthesis. Proteins placed by automatic annotation (unreviewed entries).

Member. Genes: BS1330_II0012 (A0A0H3G9B8)
  apo-[aryl-carrier protein] + CoA = holo-[aryl-carrier protein] + adenosine 3',5'-bisphosphate + H(+) [RHEA:48404]
  apo-[peptidyl-carrier protein] + CoA = holo-[peptidyl-carrier protein] + adenosine 3',5'-bisphosphate + H(+) [RHEA:46228]
